# Polyamine metabolism > putrescine biosynthesis > plastidial/nuclear pathway > N-carbamoylputrescine amidohydrolase

Organism: Populus trichocarpa
Source: MapMan bin assignment (PLAZA 5.0)

Genes assigned to this bin (2):
- LOC18098106 (N-carbamoylputrescine amidase)
- LOC18102217 (N-carbamoylputrescine amidase)

Identifier: 8.1.1.3
Parent bin: Polyamine metabolism > putrescine biosynthesis > plastidial/nuclear pathway
